Drug metabolism - other enzymes in Streptococcus vulneris
Subsystem of 2853160.3 (emmamglass/ProbioticsAndWomensHealth), a genome-scale metabolic model of Streptococcus vulneris. It holds 9 reactions and 11 genes.
The model file names no subsystems; reactions are grouped by the subsystem or pathway that their identifiers have in BiGG, VMH, KEGG or MetaCyc, so a group may be only a fragment of its pathway.
Gene identifiers with a prefix, such as sgw:D7D53_02785, appear to be sequence matches in KEGG and can belong to other species.

reaction | equation | compartment | EC | gene rule | PMID
5'-deoxy-5-fluorocytidine aminohydrolase | 5'-Deoxy-5-fluorocytidine + H2O + H+ <-> Doxifluridine + NH3 | cytosol | 3.5.4.5 | sgw:D7D53_02785 or sans:DK43_08140 or sagp:V193_04415 | -
5-fluorouridine:phosphate alpha-D-ribosyltransferase | 5-FU + Ribose 1-phosphate -> 5-Fluorouridine + Phosphate | cytosol | 2.4.2.3 | psyt:DSAG12_03462 | -
ATP:5-fluorouridine 5'-phosphotransferase | ATP + 5-Fluorouridine <-> 5-Fluorouridine monophosphate + ADP + H+ | cytosol | 2.7.1.48 | stv:V470_03930 | -
6-Methylthiopurine 5'-Monophosphate Ribonucleotide:Diphosphate Phospho-D-Ribosyltransferase | 6-Methylmercaptopurine + PRPP <-> 6-Methylthioinosine-5'-monophosphate + PPi + H+ | cytosol | 2.4.2.8 | smb:smi_0011 | -
6-Thioinosine 5'-Monophosphate:Diphosphate Phospho-D-Ribosyltransferase | Mercaptopurine + PRPP <-> 6-Thioinosine 5'-monophosphate + PPi + H+ | cytosol | 2.4.2.8 | smb:smi_0011 | -
6-thioinosine 5'-monophosphate:NAD+ oxidoreductase | 6-Thioinosine 5'-monophosphate + H2O + NAD <-> 6-Thioxanthine 5'-monophosphate + NADH + H+ | cytosol | 1.1.1.205 | stv:V470_09760 or stab:STABA_v1c09680 or halp:DOS48_04445 | -
6-Thioxanthine 5'-Monophosphate:L-Glutamine Amido-Ligase (Amp-Forming) | H2O + ATP + L-Glutamine + 6-Thioxanthine 5'-monophosphate <-> 6-Thioguanosine monophosphate + PPi + AMP + L-Glutamate + 3 H+ | cytosol | 6.3.5.2 | sgw:D7D53_04895 | -
6-Thioguanosine Monophosphate:Diphosphate Phospho-D-Ribosyltransferase | Thioguanine + PRPP <-> 6-Thioguanosine monophosphate + PPi + H+ | cytosol | 2.4.2.8 | smb:smi_0011 | -
ATP:5-fluorodeoxyuridine 5'-phosphotransferase | Floxuridine + ATP <-> 5-Fluorodeoxyuridine monophosphate + ADP + H+ | cytosol | 2.7.1.21 | spw:SPCG_0997 | -